A KEGG organism pathway
Organism: Oceanobacillus zhaokaii (Prokaryotes > Bacteria > Bacilli > Oceanobacillus)
Projected from a reference pathway through KEGG orthologs, so not all of it need apply to this organism.

Genes
* CUC15_00435: 16S ribosomal RNA [K01977]
* CUC15_00495: 16S ribosomal RNA [K01977]
* CUC15_01020: 16S ribosomal RNA [K01977]
* CUC15_02160: 16S ribosomal RNA [K01977]
* CUC15_02175: 16S ribosomal RNA [K01977]
* CUC15_03275: 16S ribosomal RNA [K01977]
* CUC15_04495: 16S ribosomal RNA [K01977]
* CUC15_05535: 16S ribosomal RNA [K01977]
* CUC15_13135: 16S ribosomal RNA [K01977]
* CUC15_18640: 16S ribosomal RNA [K01977]
* CUC15_00440: 23S ribosomal RNA [K01980]
* CUC15_00500: 23S ribosomal RNA [K01980]
* CUC15_01035: 23S ribosomal RNA [K01980]
* CUC15_02165: 23S ribosomal RNA [K01980]
* CUC15_02180: 23S ribosomal RNA [K01980]
* CUC15_03280: 23S ribosomal RNA [K01980]
* CUC15_04500: 23S ribosomal RNA [K01980]
* CUC15_05540: 23S ribosomal RNA [K01980]
* CUC15_13130: 23S ribosomal RNA [K01980]
* CUC15_18635: 23S ribosomal RNA [K01980]
* rrf (CUC15_00445): 5S ribosomal RNA [K01985]
* rrf (CUC15_00505): 5S ribosomal RNA [K01985]
* rrf (CUC15_01040): 5S ribosomal RNA [K01985]
* rrf (CUC15_02170): 5S ribosomal RNA [K01985]
* rrf (CUC15_02185): 5S ribosomal RNA [K01985]
* rrf (CUC15_03285): 5S ribosomal RNA [K01985]
* rrf (CUC15_04505): 5S ribosomal RNA [K01985]
* rrf (CUC15_05545): 5S ribosomal RNA [K01985]
* rrf (CUC15_13125): 5S ribosomal RNA [K01985]
* rrf (CUC15_18630): 5S ribosomal RNA [K01985]
* rpsB (CUC15_09300): 30S ribosomal protein S2 [K02967]
* CUC15_00690: 30S ribosomal protein S3 [K02982]
* CUC15_12635: 30S ribosomal protein S4 [K02986]
* CUC15_00745: 30S ribosomal protein S5 [K02988]
* CUC15_19835: 30S ribosomal protein S6 [K02990]
* CUC15_00640: 30S ribosomal protein S7 [K02992]
* CUC15_00730: 30S ribosomal protein S8 [K02994]
* CUC15_00830: 30S ribosomal protein S9 [K02996]
* CUC15_00655: 30S ribosomal protein S10 [K02946]
* CUC15_00790: 30S ribosomal protein S11 [K02948]
* CUC15_00635: 30S ribosomal protein S12 [K02950]
* CUC15_00785: 30S ribosomal protein S13 [K02952]
* CUC15_00725: type Z 30S ribosomal protein S14 [K02954]
* CUC15_09385: 30S ribosomal protein S15 [K02956]
* CUC15_09045: 30S ribosomal protein S16 [K02959]
* CUC15_00705: 30S ribosomal protein S17 [K02961]
* rpsR (CUC15_19825): 30S ribosomal protein S18 [K02963]
* CUC15_00680: 30S ribosomal protein S19 [K02965]
* CUC15_11525: 30S ribosomal protein S20 [K02968]
* CUC15_11460: 30S ribosomal protein S21 [K02970]
* CUC15_00600: 50S ribosomal protein L1 [K02863]
* CUC15_00675: 50S ribosomal protein L2 [K02886]
* CUC15_00660: 50S ribosomal protein L3 [K02906]
* CUC15_00665: 50S ribosomal protein L4 [K02926]
* CUC15_00720: 50S ribosomal protein L5 [K02931]
* CUC15_00735: 50S ribosomal protein L6 [K02933]
* CUC15_00630: 50S ribosomal protein L7ae-like protein [K07590]
* CUC15_19805: 50S ribosomal protein L9 [K02939]
* CUC15_00605: 50S ribosomal protein L10 [K02864]
* rplK (CUC15_00595): 50S ribosomal protein L11 [K02867]
* CUC15_00610: 50S ribosomal protein L7/L12 [K02935]
* CUC15_00825: 50S ribosomal protein L13 [K02871]
* CUC15_00710: 50S ribosomal protein L14 [K02874]
* CUC15_00755: 50S ribosomal protein L15 [K02876]
* CUC15_00695: 50S ribosomal protein L16 [K02878]
* CUC15_00800: 50S ribosomal protein L17 [K02879]
* CUC15_00740: 50S ribosomal protein L18 [K02881]
* CUC15_09070: 50S ribosomal protein L19 [K02884]
* CUC15_12275: 50S ribosomal protein L20 [K02887]
* rplU (CUC15_11920): 50S ribosomal protein L21 [K02888]
* CUC15_00685: 50S ribosomal protein L22 [K02890]
* CUC15_00670: 50S ribosomal protein L23 [K02892]
* CUC15_00715: 50S ribosomal protein L24 [K02895]
* CUC15_00300: 50S ribosomal protein L25/general stress protein Ctc [K02897]
* CUC15_11910: 50S ribosomal protein L27 [K02899]
* CUC15_08960: 50S ribosomal protein L28 [K02902]
* CUC15_00700: 50S ribosomal protein L29 [K02904]
* CUC15_00750: 50S ribosomal protein L30 [K02907]
* rpmE2 (CUC15_17615): type B 50S ribosomal protein L31 [K02909]
* CUC15_08670: 50S ribosomal protein L32 [K02911]
* rpmG (CUC15_00580): 50S ribosomal protein L33 [K02913]
* rpmG (CUC15_11250): 50S ribosomal protein L33 [K02913]
* CUC15_19920: 50S ribosomal protein L34 [K02914]
* CUC15_12280: 50S ribosomal protein L35 [K02916]
* CUC15_00780: 50S ribosomal protein L36 [K02919]

The pathway described above: Ribosome - Oceanobacillus zhaokaii
KEGG pathway ocn03010
Class: Genetic Information Processing > Translation
